Organism: Mus musculus (translated from human by orthology)
Evidence: text mining, prediction, high-throughput screens or automatic expansion of pathway diagrams; not curated as such by hand

Text-mined or predicted regulation:
- Transcription factors without a cited paper, each regulates transcription of [this gene product]: Ctcf, Fos, Gata2, Stat1 [PAZAR, DoRothEA confidence D]

Target: Marchf5
Identifier: Q3KNM2
Protein name: E3 ubiquitin-protein ligase MARCHF5